Secondary metabolism > phenolics > p-coumaroyl-CoA biosynthesis > phenylalanine ammonia lyase activity > phenylalanine ammonia lyase (PAL)
Brassica napus, MapMan bin assignment (PLAZA 5.0)

Identifier: 9.2.1.1.1
Parent bin: Secondary metabolism > phenolics > p-coumaroyl-CoA biosynthesis > phenylalanine ammonia lyase activity

Genes assigned to this bin (15):
- C04p39330
- C04p39700
- A04p15880
- A04p06200
- C06p21090
- C04p50310
- A04p28310
- A09p46290
- C08p28490
- C05p57840
- C04p10910
- A07p21490
- A05p38810
- C04p65660
- A05p08780
